Biotin biosynthesis II

Organism: Picea abies
Source: Plant Reactome R-PAB-1119610; GO: biotin biosynthetic process (GO:0009102)

Inferred computationally, by protein orthology, from the curated rice pathway; names of forms and residue numbers follow that pathway's proteins.

Parent pathway: Cofactor biosyntheses

Steps in order:

1. 8-amino-7-oxononanoate synthase
Inputs: pimeloyl-CoA + L-Ala
Outputs: 7-keto-8-aminopelargonate + CO2 + CoA-SH
Location: cytosol
Catalyst: 8-amino-7-oxononanoate synthase, 8-amino-7-oxononanoate synthase activity (EC 2.3.1.47)
Where:
  L-Ala = L-alanine zwitterion
  7-keto-8-aminopelargonate = 8-amino-7-oxononanoic acid
  CoA-SH = coenzyme A(4-)
  8-amino-7-oxononanoate synthase = any of Homologues of aminotransferase (LOC_OS02G56300.1), MA_10848g0010, Homologues of serine palmitoyltransferase 2 (LOC_OS11G31640.1)
  Homologues of aminotransferase (LOC_OS02G56300.1) = any of MA_7902521g0010, MA_9798711g0010, MA_9785012g0010, MA_10437177g0010, MA_12435g0010
  Homologues of serine palmitoyltransferase 2 (LOC_OS11G31640.1) = any of MA_10853g0020, MA_9958055g0010
Followed by: step 2

2. adenosylmethionine--8-amino-7-oxononanoate aminotransferase
Inputs: 7-keto-8-aminopelargonate + AdoMet
Outputs: S-adenosyl-4-methylthio-2-oxobutanoate + 7,8-diaminopelargonate
Location: cytosol
Catalyst: adenosylmethionine--8-amino-7-oxononanoate transaminase, S-adenosyl-L-methionine:8-amino-7-oxononanoate transaminase activity (EC 2.6.1.62)
Where:
  AdoMet = S-adenosyl-L-methionine zwitterion
  S-adenosyl-4-methylthio-2-oxobutanoate = S-adenosyl-4-methylthio-2-oxobutanoic acid
  7,8-diaminopelargonate = 7,8-diaminononanoic acid
  adenosylmethionine--8-amino-7-oxononanoate transaminase = any of MA_52613g0010, Homologues of aminotransferase (LOC_OS05G39770.1), MA_7993g0010, Homologues of aminotransferase (LOC_OS08G14770.1)
  Homologues of aminotransferase (LOC_OS05G39770.1) = any of MA_10437078g0010, MA_9400220g0010, MA_10437163g0010
  Homologues of aminotransferase (LOC_OS08G14770.1) = any of MA_10435161g0010, MA_8796823g0010, MA_10429638g0010

3. biotin synthase
Inputs: a sulfurated sulfur donor + a sulfur donor + dethiobiotin
Outputs: an unsulfurated sulfur acceptor + 9-mercaptodethiobiotin
Location: cytosol
Catalyst: Homologues of biotin synthase (LOC_OS08G42730.1), biotin synthase activity (EC 2.8.1.6)
Where:
  Homologues of biotin synthase (LOC_OS08G42730.1) = any of MA_10436073g0010, MA_20430g0020
Followed by: step 4

4. biotin synthase
Inputs: 9-mercaptodethiobiotin
Outputs: Btn
Location: cytosol
Catalyst: Homologues of biotin synthase (LOC_OS08G42730.1), biotin synthase activity (EC 2.8.1.6)
Where:
  Btn = biotin

Genes (18): MA_10429638g0010, MA_10435161g0010, MA_10436073g0010, MA_10437078g0010, MA_10437163g0010, MA_10437177g0010, MA_10848g0010, MA_10853g0020, MA_12435g0010, MA_20430g0020, MA_52613g0010, MA_7902521g0010, MA_7993g0010, MA_8796823g0010, MA_9400220g0010, MA_9785012g0010, MA_9798711g0010, MA_9958055g0010